Complex: Predicted complex CD164L2-CSF3-PLPP1-PLPP2 and others
Organism: Homo sapiens
Complex Portal accession: CPX-12731

Components:
1. PLPP1 (Phospholipid phosphatase 1, UniProt O14494)
2. PLPP3 (Phospholipid phosphatase 3, UniProt O14495)
3. TNFRSF10C (Tumor necrosis factor receptor superfamily member 10C, UniProt O14798)
4. SCAMP1 (Secretory carrier-associated membrane protein 1, UniProt O15126)
5. PLPP2 (Phospholipid phosphatase 2, UniProt O43688)
6. CSF3 (Granulocyte colony-stimulating factor, UniProt P09919)
7. SPATA31D3 (Spermatogenesis-associated protein 31D3, UniProt P0C874)
8. SLC19A1 (Reduced folate transporter, UniProt P41440)
9. PTPRJ (Receptor-type tyrosine-protein phosphatase eta, UniProt Q12913)
10. SLC29A2 (Equilibrative nucleoside transporter 2, UniProt Q14542)
11. CD164L2 (CD164 sialomucin-like 2 protein, UniProt Q6UWJ8)
12. SLC29A4 (Equilibrative nucleoside transporter 4, UniProt Q7RTT9)
13. SLC41A1 (Solute carrier family 41 member 1, UniProt Q8IVJ1)
14. STEAP2 (Metalloreductase STEAP2, UniProt Q8NFT2)
15. SLC46A1 (Proton-coupled folate transporter, UniProt Q96NT5)
16. TMEM175 (Endosomal/lysosomal proton channel TMEM175, UniProt Q9BSA9)
17. SLC26A6 (Solute carrier family 26 member 6, UniProt Q9BXS9)
18. TMEM184C (Transmembrane protein 184C, UniProt Q9NVA4)

hu.MAP: huMAP3_12283.1
Evidence: machine learning method evidence used in automatic assertion (ECO:0008004)